Pathway: Homologous recombination - Flavobacterium davisii
KEGG pathway fdv03440
Organism: Flavobacterium davisii (Prokaryotes > Bacteria > Bacteroidota > Flavobacterium)
Derived from the reference map by orthology, which does not show that the pathway is active here.
Only part of this genome's gene assignments is listed here.
Class: Genetic Information Processing > Replication and repair

## Genes
- JJC05_05860: DNA primase [K02316; EC 2.7.7.101]
- JJC05_13415: 3'-5' exonuclease [K02342; EC 2.7.7.7]
- dnaX (JJC05_14200): DNA polymerase III subunit gamma/tau [K02343; EC 2.7.7.7]
- ssb (JJC05_08765): single-strand DNA-binding protein [K03111]
- recA (JJC05_06985): recombination protein RecA [K03553]
- recN (JJC05_02510): DNA repair protein RecN (Recombination protein N) [K03631]
- recQ (JJC05_03575): ATP-dependent DNA helicase RecQ [K03654; EC 5.6.2.4]
